Oxidative phosphorylation in Pseudoalteromonas translucida TAC125

Class: Energy metabolism. Proteins placed by automatic annotation (unreviewed entries).

Member: cytochrome-c oxidase (EC 7.1.1.9). Genes: PSHAa1842 (Q3IHF5), ctaD (PSHAa2871, Q3IJR9)
  4 Fe(II)-[cytochrome c] + O2 + 8 H(+)(in) = 4 Fe(III)-[cytochrome c] + 2 H2O + 4 H(+)(out) [RHEA:11436]
Other members. Genes: PSHAa1845 (Q3IHF2)
